MapMan bin: Nucleotide metabolism > pyrimidines > de novo biosynthesis > CTP synthetase
Species: Zoysia japonica ssp. nagirizaki
Database: MapMan bin assignment (PLAZA 5.0)
Identifier: 6.2.1.6
Parent bin: Nucleotide metabolism > pyrimidines > de novo biosynthesis

Genes assigned to this bin (3):
- Zjn_sc00029.1.g00570.1.sm.mkhc
- Zjn_sc00012.1.g01020.1.sm.mkhc
- Zjn_sc00036.1.g02160.1.am.mkhc
